Entner-Doudoroff pathway in Ensifer adhaerens Casida A

Genome GCF_000697965.2 (Alphaproteobacteria); 1 of 1 orthologous groups present.

- Eda, 2-keto-3-deoxy-6-phosphogluconate aldolase (COG0800; EC 4.1.2.14): FA04_RS02255 (WP_034801028.1, 211 aa), FA04_RS15660 (WP_034786978.1, 212 aa)
